Pathway: Folate transport and metabolism - Cannabis sativa (hemp)
KEGG pathway csav04981
Organism: Cannabis sativa (hemp) (Eukaryotes > Plants > Eudicots > Hemp family)
The steps and any description are KEGG's general ones. This genome's genes are matched to them by orthology.
Class: Organismal Systems > Digestive system

## Genes
  115708257: 5-formyltetrahydrofolate cyclo-ligase-like protein COG0212 [K01934; EC 6.3.3.2]
  115709377: 5-formyltetrahydrofolate cyclo-ligase, mitochondrial [K01934; EC 6.3.3.2]
  115715785: ABC transporter C family member 10-like [K05666]
  115716260: ABC transporter C family member 10 [K05666]
  115717065: ABC transporter C family member 10 [K05666]
  115717066: ABC transporter C family member 10 [K05666]
  115697105: ABC transporter G family member 10 [K05681]
  115701053: ABC transporter G family member 10-like [K05681]
  115701236: ABC transporter G family member 22 isoform X2 [K05681]
  115702351: ABC transporter G family member 25 [K05681]
  115704467: ABC transporter G family member 9 [K05681]
  115706036: ABC transporter G family member 6 [K05681]
  115708972: ABC transporter G family member 15 isoform X4 [K05681]
  115709295: ABC transporter G family member 15 [K05681]
  115711172: ABC transporter G family member STR-like [K05681]
  115711415: ABC transporter G family member 20 [K05681]
  115712194: ABC transporter G family member 16-like [K05681]
  115712272: ABC transporter G family member 1 [K05681]
  115712677: ABC transporter G family member 7 isoform X1 [K05681]
  115714985: ABC transporter G family member 5 [K05681]
  115719126: ABC transporter G family member 11 [K05681]
  115719709: ABC transporter G family member 15 [K05681]
  115719710: ABC transporter G family member 15 isoform X1 [K05681]
  115721232: ABC transporter G family member 8 [K05681]
  115724967: ABC transporter G family member 26 [K05681]
  115725390: ABC transporter G family member 1 [K05681]
  133036312: ABC transporter G family member 14 [K05681]
  133037301: ABC transporter G family member 1-like [K05681]
  115706452: folylpolyglutamate synthase isoform X1 [K01930; EC 6.3.2.17]
  115709681: folylpolyglutamate synthase [K01930; EC 6.3.2.17]
  115695931: serine hydroxymethyltransferase 7 [K00600; EC 2.1.2.1]
  115697435: serine hydroxymethyltransferase 3, chloroplastic [K00600; EC 2.1.2.1]
  115699010: serine hydroxymethyltransferase 7 [K00600; EC 2.1.2.1]
  115722401: serine hydroxymethyltransferase 4 [K00600; EC 2.1.2.1]
  133037337: serine hydroxymethyltransferase, mitochondrial [K00600; EC 2.1.2.1]
  115703995: homocysteine S-methyltransferase 2 isoform X2 [K00547; EC 2.1.1.10]
  115712805: homocysteine S-methyltransferase 1 [K00547; EC 2.1.1.10]
  115723464: homocysteine S-methyltransferase 3 [K00547; EC 2.1.1.10]
